Phenylalanine, tyrosine and tryptophan biosynthesis - Corynebacterium genitalium
KEGG pathway cgp00400
Organism: Corynebacterium genitalium (Prokaryotes > Bacteria > Actinomycetota > Corynebacterium)
Projected from a reference pathway through KEGG orthologs, so not all of it need apply to this organism.
Class: Metabolism > Amino acid metabolism

[Tryptophan biosynthesis, chorismate => tryptophan (module M00023, complete in this genome)]
(1) Chorismate => Anthranilate. Chorismate + Ammonia <=> Anthranilate + Pyruvate + H2O (R00985, EC 4.1.3.27). Catalysed by anthranilate synthase component I: KBP53_11085; anthranilate synthase component II: KBP53_11090. Alternatively: Chorismate + L-Glutamine <=> Anthranilate + Pyruvate + L-Glutamate (R00986, EC 4.1.3.27). Catalysed by anthranilate synthase component I: KBP53_11085; anthranilate synthase component II: KBP53_11090.
(2) Anthranilate <=> N-(5-Phospho-D-ribosyl)anthranilate. N-(5-Phospho-D-ribosyl)anthranilate + Diphosphate <=> Anthranilate + 5-Phospho-alpha-D-ribose 1-diphosphate (R01073, EC 2.4.2.18). Catalysed by anthranilate phosphoribosyltransferase: trpD (KBP53_11095).
(3) N-(5-Phospho-D-ribosyl)anthranilate <=> 1-(2-Carboxyphenylamino)-1-deoxy-D-ribulose 5-phosphate (R03509, EC 5.3.1.24). Catalysed by indole-3-glycerol phosphate synthase / phosphoribosylanthranilate isomerase: trpCF (KBP53_11100); phosphoribosyl isomerase A: priA (KBP53_07565).
(4) 1-(2-Carboxyphenylamino)-1-deoxy-D-ribulose 5-phosphate <=> Indoleglycerol phosphate. 1-(2-Carboxyphenylamino)-1-deoxy-D-ribulose 5-phosphate <=> Indoleglycerol phosphate + CO2 + H2O (R03508, EC 4.1.1.48). Catalysed by indole-3-glycerol phosphate synthase: KBP53_07540; indole-3-glycerol phosphate synthase / phosphoribosylanthranilate isomerase: trpCF.
(5) Indoleglycerol phosphate <=> L-Tryptophan. L-Serine + Indoleglycerol phosphate <=> L-Tryptophan + D-Glyceraldehyde 3-phosphate + H2O (R02722, EC 4.2.1.20). Catalysed by tryptophan synthase alpha chain: trpA (KBP53_11110); tryptophan synthase beta chain: trpB (KBP53_11105).

[Shikimate pathway, phosphoenolpyruvate + erythrose-4P => chorismate (module M00022, partly present)]
(1) Phosphoenolpyruvate + D-Erythrose 4-phosphate => 2-Dehydro-3-deoxy-D-arabino-heptonate 7-phosphate. Phosphoenolpyruvate + D-Erythrose 4-phosphate + H2O <=> 2-Dehydro-3-deoxy-D-arabino-heptonate 7-phosphate + Orthophosphate (R01826, EC 2.5.1.54). Catalysed by 3-deoxy-7-phosphoheptulonate synthase: KBP53_07915.
(2) 2-Dehydro-3-deoxy-D-arabino-heptonate 7-phosphate => 3-Dehydroquinate. 2-Dehydro-3-deoxy-D-arabino-heptonate 7-phosphate <=> 3-Dehydroquinate + Orthophosphate (R03083, EC 4.2.3.4). Catalysed by 3-dehydroquinate synthase: aroB (KBP53_06500).
(3) 3-Dehydroquinate <=> 3-Dehydroshikimate. 3-Dehydroquinate <=> 3-Dehydroshikimate + H2O (R03084, EC 4.2.1.10). Catalysed by 3-dehydroquinate dehydratase II: aroQ (KBP53_06495).
(4) 3-Dehydroshikimate <=> Shikimate. Reaction R02413. No gene is listed for this step.
(5) Shikimate => Shikimate 3-phosphate. ATP + Shikimate <=> ADP + Shikimate 3-phosphate (R02412, EC 2.7.1.71). Catalysed by shikimate kinase: KBP53_06505.
(6) Shikimate 3-phosphate <=> 5-O-(1-Carboxyvinyl)-3-phosphoshikimate. Phosphoenolpyruvate + Shikimate 3-phosphate <=> Orthophosphate + 5-O-(1-Carboxyvinyl)-3-phosphoshikimate (R03460, EC 2.5.1.19). Catalysed by 3-phosphoshikimate 1-carboxyvinyltransferase: aroA (KBP53_02825).
(7) 5-O-(1-Carboxyvinyl)-3-phosphoshikimate => Chorismate. 5-O-(1-Carboxyvinyl)-3-phosphoshikimate <=> Chorismate + Orthophosphate (R01714, EC 4.2.3.5). Catalysed by chorismate synthase: aroC (KBP53_06510).

[Phenylalanine biosynthesis, chorismate => phenylpyruvate => phenylalanine (module M00024, partly present)]
(1) Chorismate <=> Prephenate (R01715, EC 5.4.99.5). Catalysed by chorismate mutase: KBP53_03510.
(2) Prephenate => Phenylpyruvate. Prephenate <=> Phenylpyruvate + H2O + CO2 (R01373, EC 4.2.1.51). Catalysed by prephenate dehydratase: pheA (KBP53_10720).
(3) Phenylpyruvate <=> L-Phenylalanine. L-Phenylalanine + 2-Oxoglutarate <=> Phenylpyruvate + L-Glutamate (R00694, EC 2.6.1.9). Catalysed by histidinol-phosphate aminotransferase: KBP53_00570, KBP53_07600.

[Tyrosine biosynthesis, chorismate => HPP => tyrosine (module M00025, partly present)]
(1) Chorismate <=> Prephenate. Reaction R01715 (KBP53_03510), as in step 1 of module M00024.
(2) Prephenate <=> 3-(4-Hydroxyphenyl)pyruvate. Prephenate + NAD+ <=> 3-(4-Hydroxyphenyl)pyruvate + CO2 + NADH + H+ (R01728, EC 1.3.1.12). Catalysed by prephenate dehydrogenase: KBP53_00615.
(3) 3-(4-Hydroxyphenyl)pyruvate <=> L-Tyrosine. L-Tyrosine + 2-Oxoglutarate <=> 3-(4-Hydroxyphenyl)pyruvate + L-Glutamate (R00734, EC 2.6.1.9). Catalysed by histidinol-phosphate aminotransferase: KBP53_00570, KBP53_07600.

[Further reactions]
  L-Arogenate => L-Phenylalanine. L-Arogenate <=> L-Phenylalanine + H2O + CO2 (R00691, EC 4.2.1.51). Catalysed by prephenate dehydratase: pheA.
  Indoleglycerol phosphate <=> Indole. Indoleglycerol phosphate <=> Indole + D-Glyceraldehyde 3-phosphate (R02340, EC 4.2.1.20). Catalysed by tryptophan synthase alpha chain: trpA; tryptophan synthase beta chain: trpB.
  Indole => L-Tryptophan. L-Serine + Indole <=> L-Tryptophan + H2O (R00674, EC 4.2.1.20). Catalysed by tryptophan synthase alpha chain: trpA; tryptophan synthase beta chain: trpB.

[Modules complete in this genome]
  Tryptophan biosynthesis, chorismate => tryptophan (M00023)
